Organism: Micromonospora auratinigra. Proteins placed by automatic annotation (unreviewed entries).

Sub-pathway: 4-amino-2-methyl-5-diphosphomethylpyrimidine from 5-amino-1-(5-phospho-D-ribosyl)imidazole
Step 2 of 3: hydroxymethylpyrimidine kinase (EC 2.7.1.49); phosphooxymethylpyrimidine kinase (EC 2.7.4.7). Genes: GA0070611_3825 (A0A1A8ZV38)
  4-amino-5-hydroxymethyl-2-methylpyrimidine + ATP = 4-amino-2-methyl-5-(phosphooxymethyl)pyrimidine + ADP + H(+) [RHEA:23096]
  4-amino-2-methyl-5-(phosphooxymethyl)pyrimidine + ATP = 4-amino-2-methyl-5-(diphosphooxymethyl)pyrimidine + ADP [RHEA:19893]

Sub-pathway: thiamine phosphate from 4-amino-2-methyl-5-diphosphomethylpyrimidine and 4-methyl-5-(2-phosphoethyl)-thiazole
Step 1 of 1: thiamine phosphate synthase (EC 2.5.1.3). Genes: thiE (GA0070611_3830, A0A1A8ZV06)
  2-(2-carboxy-4-methylthiazol-5-yl)ethyl phosphate + 4-amino-2-methyl-5-(diphosphooxymethyl)pyrimidine + 2 H(+) = thiamine phosphate + CO2 + diphosphate [RHEA:47848]
  4-methyl-5-(2-phosphooxyethyl)-thiazole + 4-amino-2-methyl-5-(diphosphooxymethyl)pyrimidine + H(+) = thiamine phosphate + diphosphate [RHEA:22328]
  2-[(2R,5Z)-2-carboxy-4-methylthiazol-5(2H)-ylidene]ethyl phosphate + 4-amino-2-methyl-5-(diphosphooxymethyl)pyrimidine + 2 H(+) = thiamine phosphate + CO2 + diphosphate [RHEA:47844]

Sub-pathway: thiamine diphosphate from thiamine phosphate
Step 1 of 1: thiamine-phosphate kinase (EC 2.7.4.16). Genes: thiL (GA0070611_5948, A0A1A9AA93)
  thiamine phosphate + ATP = thiamine diphosphate + ADP [RHEA:15913]

Not placed at a step:
Member: glycine oxidase (EC 1.4.3.19). Genes: GA0070611_3829 (A0A1A8ZV90)
  glycine + O2 + H2O = glyoxylate + H2O2 + NH4(+) [RHEA:11532]
Member: phosphomethylpyrimidine synthase (EC 4.1.99.17). Genes: thiC (GA0070611_3824, A0A1A8ZV14)
  5-amino-1-(5-phospho-beta-D-ribosyl)imidazole + S-adenosyl-L-methionine = 4-amino-2-methyl-5-(phosphooxymethyl)pyrimidine + CO + 5'-deoxyadenosine + formate + L-methionine + 3 H(+) [RHEA:24840]
Member: thiazole synthase (EC 2.8.1.10). Genes: thiG (GA0070611_3827, A0A1A8ZUZ7)
  [ThiS sulfur-carrier protein]-C-terminal-Gly-aminoethanethioate + 2-iminoacetate + 1-deoxy-D-xylulose 5-phosphate = [ThiS sulfur-carrier protein]-C-terminal Gly-Gly + 2-[(2R,5Z)-2-carboxy-4-methylthiazol-5(2H)-ylidene]ethyl phosphate + 2 H2O + H(+) [RHEA:26297]

Pathway: thiamine diphosphate biosynthesis (cofactor biosynthesis) in Micromonospora auratinigra.
